Transport in unclassified Clostridiales 6 (metagenomic species pangenome msp_0471)
Subsystem of Gut microbiome atlas model msp_0471, a genome-scale metabolic model of unclassified Clostridiales 6 (metagenomic species pangenome msp_0471). It holds 157 reactions.
The model file names no subsystems; reactions are grouped by the subsystem or pathway that their identifiers have in BiGG, VMH, KEGG or MetaCyc, so a group may be only a fragment of its pathway.

1. t_Cl
   Cl- [boundary] <=> Cl- [cytosol]

2. t_Sulfate
   Sulfate [boundary] <=> Sulfate [cytosol]

3. t_Cu2+
   Cu2+ [boundary] <=> Cu2+ [cytosol]

4. t_Mg
   Mg [boundary] <=> Mg [cytosol]

5. t_Ca2+
   Ca2+ [boundary] <=> Ca2+ [cytosol]

6. t_NH3
   NH3 [boundary] <=> NH3 [cytosol]

7. t_H2O
   H2O [boundary] <=> H2O [cytosol]

8. t_Biomass
   Biomass [boundary] <=> Biomass [cytosol]

9. t_Butyrate
   Butyrate [boundary] <=> Butyrate [cytosol]

10. t_D-Lactate
   D-Lactate [boundary] <=> D-Lactate [cytosol]

11. t_Formate
   Formate [boundary] <=> Formate [cytosol]

12. t_H2
   H2 [boundary] <=> H2 [cytosol]

13. t_L-Lactate
   L-Lactate [boundary] <=> L-Lactate [cytosol]

14. t_Nitrite
   Nitrite [boundary] <=> Nitrite [cytosol]

15. t_Phosphate
   Phosphate [boundary] <=> Phosphate [cytosol]

16. t_Propionate
   Propionate [boundary] <=> Propionate [cytosol]

17. t_O2
   O2 [boundary] <=> O2 [cytosol]

18. t_D-Glucose
   D-Glucose [boundary] <=> D-Glucose [cytosol]

19. t_CO2
   CO2 [boundary] <=> CO2 [cytosol]

20. t_Acetate
   Acetate [boundary] <=> Acetate [cytosol]

21. t_Succinate
   Succinate [boundary] <=> Succinate [cytosol]

22. t_(S,S)-2,3-Butanediol
   (S,S)-2,3-Butanediol [boundary] <=> (S,S)-2,3-Butanediol [cytosol]

23. t_BDOH
   BDOH [boundary] <=> BDOH [cytosol]

24. t_H2S
   H2S [boundary] <=> H2S [cytosol]

25. t_Fe2
   Fe2+ [boundary] <=> Fe2+ [cytosol]

26. t_fe3
   fe3 [boundary] <=> fe3 [cytosol]

27. t_Acetaldehyde
   Acetaldehyde [boundary] <=> Acetaldehyde [cytosol]

28. t_Adenosine
   Adenosine [boundary] <=> Adenosine [cytosol]

29. t_Allantoin
   Allantoin [boundary] <=> Allantoin [cytosol]

30. t_AMP
   AMP [boundary] <=> AMP [cytosol]

31. t_Amylotriose
   Amylotriose [boundary] <=> Amylotriose [cytosol]

32. t_BIOT
   BIOT [boundary] <=> BIOT [cytosol]

33. t_Choline
   Choline [boundary] <=> Choline [cytosol]

34. t_Cytidine
   Cytidine [boundary] <=> Cytidine [cytosol]

35. t_Cytosine
   Cytosine [boundary] <=> Cytosine [cytosol]

36. t_DAlanine
   D-Alanine [boundary] <=> D-Alanine [cytosol]

37. t_Deoxyadenosine
   Deoxyadenosine [boundary] <=> Deoxyadenosine [cytosol]

38. t_Deoxycytidine
   Deoxycytidine [boundary] <=> Deoxycytidine [cytosol]

39. t_Deoxyguanosine
   Deoxyguanosine [boundary] <=> Deoxyguanosine [cytosol]

40. t_Deoxyinosine
   Deoxyinosine [boundary] <=> Deoxyinosine [cytosol]

41. t_Deoxyuridine
   Deoxyuridine [boundary] <=> Deoxyuridine [cytosol]

42. t_DRibose
   D-Ribose [boundary] <=> D-Ribose [cytosol]

43. t_DSerine
   D-Serine [boundary] <=> D-Serine [cytosol]

44. t_GLUM
   GLUM [boundary] <=> GLUM [cytosol]

45. t_Glycerol
   Glycerol [boundary] <=> Glycerol [cytosol]

46. t_GSH
   GSH [boundary] <=> GSH [cytosol]

47. t_Guanine
   Guanine [boundary] <=> Guanine [cytosol]

48. t_H2S2O3
   H2S2O3 [boundary] <=> H2S2O3 [cytosol]

49. t_Heme
   Heme [boundary] <=> Heme [cytosol]

50. t_Homocysteine
   Homocysteine [boundary] <=> Homocysteine [cytosol]

51. t_HYXN
   HYXN [boundary] <=> HYXN [cytosol]

52. t_Inosine
   Inosine [boundary] <=> Inosine [cytosol]

53. t_LACT
   LACT [boundary] <=> LACT [cytosol]

54. t_LAlanine
   L-Alanine [boundary] <=> L-Alanine [cytosol]

55. t_LArabinose
   L-Arabinose [boundary] <=> L-Arabinose [cytosol]

56. t_LArginine
   L-Arginine [boundary] <=> L-Arginine [cytosol]

57. t_LAsparagine
   L-Asparagine [boundary] <=> L-Asparagine [cytosol]

58. t_LAspartate
   L-Aspartate [boundary] <=> L-Aspartate [cytosol]

59. t_LCysteine
   L-Cysteine [boundary] <=> L-Cysteine [cytosol]

60. t_LGlutamate
   L-Glutamate [boundary] <=> L-Glutamate [cytosol]

61. t_LGlutamine
   L-Glutamine [boundary] <=> L-Glutamine [cytosol]

62. t_LHistidine
   L-Histidine [boundary] <=> L-Histidine [cytosol]

63. t_LInositol
   L-Inositol [boundary] <=> L-Inositol [cytosol]

64. t_LIsoleucine
   L-Isoleucine [boundary] <=> L-Isoleucine [cytosol]

65. t_LLeucine
   L-Leucine [boundary] <=> L-Leucine [cytosol]

66. t_LLysine
   L-Lysine [boundary] <=> L-Lysine [cytosol]

67. t_LMethionine
   L-Methionine [boundary] <=> L-Methionine [cytosol]

68. t_LPhenylalanine
   L-Phenylalanine [boundary] <=> L-Phenylalanine [cytosol]

69. t_LThreonine
   L-Threonine [boundary] <=> L-Threonine [cytosol]

70. t_LTryptophan
   L-Tryptophan [boundary] <=> L-Tryptophan [cytosol]

71. t_LTyrosine
   L-Tyrosine [boundary] <=> L-Tyrosine [cytosol]

72. t_LValine
   L-Valine [boundary] <=> L-Valine [cytosol]

73. t_Maltose
   Maltose [boundary] <=> Maltose [cytosol]

74. t_Niacin
   Niacin [boundary] <=> Niacin [cytosol]

75. t_Ornithine
   Ornithine [boundary] <=> Ornithine [cytosol]

76. t_PPi
   PPi [boundary] <=> PPi [cytosol]

77. t_Pyridoxol
   Pyridoxol [boundary] <=> Pyridoxol [cytosol]

78. t_XAN
   XAN [boundary] <=> XAN [cytosol]

79. t_5Deoxyadenosine
   5'-Deoxyadenosine [boundary] <=> 5'-Deoxyadenosine [cytosol]

80. t_Acetoacetate
   Acetoacetate [boundary] <=> Acetoacetate [cytosol]

81. t_Citrate
   Citrate [boundary] <=> Citrate [cytosol]

82. t_CysGly
   Cys-Gly [boundary] <=> Cys-Gly [cytosol]

83. t_Glycine
   Glycine [boundary] <=> Glycine [cytosol]

84. t_Glycolaldehyde
   Glycolaldehyde [boundary] <=> Glycolaldehyde [cytosol]

85. t_LProline
   L-Proline [boundary] <=> L-Proline [cytosol]

86. t_Maltohexaose
   Maltohexaose [boundary] <=> Maltohexaose [cytosol]

87. t_Methanol
   Methanol [boundary] <=> Methanol [cytosol]

88. t_NAcetylDglucosamine
   N-Acetyl-D-glucosamine [boundary] <=> N-Acetyl-D-glucosamine [cytosol]

89. t_PM
   PM [boundary] <=> PM [cytosol]

90. t_Putrescine
   Putrescine [boundary] <=> Putrescine [cytosol]

91. t_Pyridoxal
   Pyridoxal [boundary] <=> Pyridoxal [cytosol]

92. t_Riboflavin
   Riboflavin [boundary] <=> Riboflavin [cytosol]

93. t_Sorbitol
   Sorbitol [boundary] <=> Sorbitol [cytosol]

94. t_Spermidine
   Spermidine [boundary] <=> Spermidine [cytosol]

95. t_Sucrose
   Sucrose [boundary] <=> Sucrose [cytosol]

96. t_Taurine
   Taurine [boundary] <=> Taurine [cytosol]

97. t_Thiamin
   Thiamin [boundary] <=> Thiamin [cytosol]

98. t_Uracil
   Uracil [boundary] <=> Uracil [cytosol]

99. t_Uridine
   Uridine [boundary] <=> Uridine [cytosol]

100. t_Mn2+
   Mn2+ [boundary] <=> Mn2+ [cytosol]

101. t_Formaldehyde
   Formaldehyde [boundary] <=> Formaldehyde [cytosol]

102. t_Fumarate
   Fumarate [boundary] <=> Fumarate [cytosol]

103. t_Oxidized glutathione
   Oxidized glutathione [boundary] <=> Oxidized glutathione [cytosol]

104. t_Adenine
   Adenine [boundary] <=> Adenine [cytosol]

105. t_Nicotinamide
   Nicotinamide [boundary] <=> Nicotinamide [cytosol]

106. t_4-Hydroxybenzoate
   4-Hydroxybenzoate [boundary] <=> 4-Hydroxybenzoate [cytosol]

107. t_Co2+
   Co2+ [boundary] <=> Co2+ [cytosol]

108. t_D-Glutamate
   D-Glutamate [boundary] <=> D-Glutamate [cytosol]

109. t_Nitrate
   Nitrate [boundary] <=> Nitrate [cytosol]

110. t_Chorismate
   Chorismate [boundary] <=> Chorismate [cytosol]

111. t_Folate
   Folate [boundary] <=> Folate [cytosol]

112. t_N-Acetyl-D-mannosamine
   N-Acetyl-D-mannosamine [boundary] <=> N-Acetyl-D-mannosamine [cytosol]

113. t_Siroheme
   Siroheme [boundary] <=> Siroheme [cytosol]

114. t_Menaquinone 7
   Menaquinone 7 [boundary] <=> Menaquinone 7 [cytosol]

115. NADH dehydrogenase (menaquinone-7 & 4 protons) (rxn13727), EC 1.6.5.3
   NADH [cytosol] + 5 H+ [cytosol] + Menaquinone 7 [cytosol] => NAD [cytosol] + mql7 [cytosol] + 4 H+ [extracellularC]

116. NADH dehydrogenase (Menaquinone 7 & 2 protons) (rxn12665)
   NADH [cytosol] + 3 H+ [cytosol] + Menaquinone 7 [cytosol] => NAD [cytosol] + mql7 [cytosol] + 2 H+ [extracellularC]

117. t_2-Demethylmenaquinone 8
   2-Demethylmenaquinone 8 [boundary] <=> 2-Demethylmenaquinone 8 [cytosol]

118. NADH dehydrogenase (demethylmenaquinone-8 & 3 protons) (periplasm) (rxn08974), EC 1.6.5.3
   NADH [cytosol] + 2-Demethylmenaquinone 8 [cytosol] + H+ [extracellularC] => NAD [cytosol] + 2-Demethylmenaquinol 8 [cytosol]

119. NADH dehydrogenase (demethylmenaquinone-8 & 2.8 protons) (rxn10124), EC 1.6.5.3
   NADH [cytosol] + 3.8 H+ [cytosol] + 2-Demethylmenaquinone 8 [cytosol] => NAD [cytosol] + 2-Demethylmenaquinol 8 [cytosol] + 2.8 H+ [extracellularC]

120. t_Menaquinone 8
   Menaquinone 8 [boundary] <=> Menaquinone 8 [cytosol]

121. NADH dehydrogenase (menaquinone-8 & 3 protons) (periplasm) (rxn08973), EC 1.6.5.3
   NADH [cytosol] + 4 H+ [cytosol] + Menaquinone 8 [cytosol] => NAD [cytosol] + Menaquinol 8 [cytosol] + 3 H+ [extracellularC]

122. NADH dehydrogenase (menaquinone-8 & 2 protons) (rxn10123), EC 1.6.5.3
   NADH [cytosol] + 3 H+ [cytosol] + Menaquinone 8 [cytosol] => NAD [cytosol] + Menaquinol 8 [cytosol] + 2 H+ [extracellularC]

123. t_Ubiquinone-8
   Ubiquinone-8 [boundary] <=> Ubiquinone-8 [cytosol]

124. t_2-Oxobutyrate
   2-Oxobutyrate [boundary] <=> 2-Oxobutyrate [cytosol]

125. t_3MOP
   3MOP [boundary] <=> 3MOP [cytosol]

126. t_Neu5Ac
   Neu5Ac [boundary] <=> Neu5Ac [cytosol]

127. t_Glycerol-3-phosphate
   Glycerol-3-phosphate [boundary] <=> Glycerol-3-phosphate [cytosol]

128. t_H+
   H+ [boundary] <=> H+ [cytosol]

129. t_indol
   indol [boundary] <=> indol [cytosol]

130. t_Nicotinamide ribonucleotide
   Nicotinamide ribonucleotide [boundary] <=> Nicotinamide ribonucleotide [cytosol]

131. t_PAN
   PAN [boundary] <=> PAN [cytosol]

132. t_Pyridoxal phosphate
   Pyridoxal phosphate [boundary] <=> Pyridoxal phosphate [cytosol]

133. t_Zn2+
   Zn2+ [boundary] <=> Zn2+ [cytosol]

134. t_1,2-Diacyl-sn-glycerol dioctadecanoyl
   1,2-Diacyl-sn-glycerol dioctadecanoyl [boundary] <=> 1,2-Diacyl-sn-glycerol dioctadecanoyl [cytosol]

135. t_meso-2,6-Diaminopimelate
   meso-2,6-Diaminopimelate [boundary] <=> meso-2,6-Diaminopimelate [cytosol]

136. t_L-Serine
   L-Serine [boundary] <=> L-Serine [cytosol]

137. t_D-Fructose
   D-Fructose [boundary] <=> D-Fructose [cytosol]

138. t_D-Mannose
   D-Mannose [boundary] <=> D-Mannose [cytosol]

139. t_Cholesterol
   Cholesterol [boundary] <=> Cholesterol [cytosol]

140. t_Oxalate
   Oxalate [boundary] <=> Oxalate [cytosol]

141. t_beta D-Galactose
   beta D-Galactose [boundary] <=> beta D-Galactose [cytosol]

142. t_Arabinan
   Arabinan [boundary] <=> Arabinan [cytosol]

143. t_Starch
   Starch [boundary] <=> Starch [cytosol]

144. t_octanoate
   octanoate [boundary] <=> octanoate [cytosol]

145. t_Melibiose
   Melibiose [boundary] <=> Melibiose [cytosol]

146. t_Amylose
   Amylose [boundary] <=> Amylose [cytosol]

147. t_Raffinose_Melitose
   Melitose [boundary] <=> Melitose [cytosol]

148. t_Isovaleric_acid
   Isovaleric acid [boundary] <=> Isovaleric acid [cytosol]

149. t_H2O2
   H2O2 [boundary] <=> H2O2 [cytosol]

150. t_Nitric_oxide
   NO [boundary] <=> NO [cytosol]

151. NADH dehydrogenase (ubiquinone-8 & 3 protons) (periplasm) (rxn08972), EC 1.6.5.3
   NADH [cytosol] + 4 H+ [cytosol] + Ubiquinone-8 [cytosol] => NAD [cytosol] + Ubiquinol-8 [cytosol] + 3 H+ [extracellularC]

152. NADH:ubiquinone oxidoreductase (rxn06111), EC 1.6.5.3, 1.6.99.3
   QH2 [cytosol] => Q [cytosol] + 2 H+ [extracellularC]

153. NADH dehydrogenase (ubiquinone-8 & 4 protons) (rxn13726), EC 1.6.5.3
   NADH [cytosol] + 5 H+ [cytosol] + Ubiquinone-8 [cytosol] => NAD [cytosol] + Ubiquinol-8 [cytosol] + 4 H+ [extracellularC]

154. NADH dehydrogenase (methylmenaquinone-7 & 4 protons) (rxn13729), EC 1.6.5.3
   NADH [cytosol] + 5 H+ [cytosol] + methylmenaquinone 7 [cytosol] => NAD [cytosol] + methymenaquinol 7 [cytosol] + 4 H+ [extracellularC]

155. NADH dehydrogenase (ubiquinone-8 & 3.5 protons) (rxn10122), EC 1.6.5.3
   NADH [cytosol] + 4.5 H+ [cytosol] + Ubiquinone-8 [cytosol] => NAD [cytosol] + Ubiquinol-8 [cytosol] + 3.5 H+ [extracellularC]

156. t_Sulfite
   Sulfite [boundary] <=> Sulfite [cytosol]

157. t_Nitrogen
   N2 [boundary] <=> N2 [cytosol]